Ubiquinone biosynthesis in Motilimonas pumila

Class: Cofactor biosynthesis. Proteins placed by automatic annotation (unreviewed entries).

Member: chorismate lyase (EC 4.1.3.40). Genes: ubiC (D1Z90_03585, A0A418YIT6)
  chorismate = 4-hydroxybenzoate + pyruvate [RHEA:16505]
Member: 4-hydroxybenzoate polyprenyltransferase (EC 2.5.1.39). Genes: ubiA (D1Z90_03590, A0A418YIU6)
  all-trans-octaprenyl diphosphate + 4-hydroxybenzoate = 4-hydroxy-3-(all-trans-octaprenyl)benzoate + diphosphate [RHEA:27782]
Member: 2-methoxy-6-polyprenyl-1,4-benzoquinol methylase (EC 2.1.1.201); demethylmenaquinone methyltransferase (EC 2.1.1.163). Genes: ubiE (D1Z90_02910, A0A418YIG7)
  a 2-methoxy-6-(all-trans-polyprenyl)benzene-1,4-diol + S-adenosyl-L-methionine = a 5-methoxy-2-methyl-3-(all-trans-polyprenyl)benzene-1,4-diol + S-adenosyl-L-homocysteine + H(+) [RHEA:28286]
  a 2-demethylmenaquinol + S-adenosyl-L-methionine = a menaquinol + S-adenosyl-L-homocysteine + H(+) [RHEA:42640]
Member: 4-hydroxy-3-polyprenylbenzoate decarboxylase (EC 4.1.1.98). Genes: ubiD (D1Z90_03070, A0A418YIN4)
  a 4-hydroxy-3-(all-trans-polyprenyl)benzoate + H(+) = a 2-(all-trans-polyprenyl)phenol + CO2 [RHEA:41680]
Member: 3-demethylubiquinol 3-O-methyltransferase (EC 2.1.1.64); 2-polyprenyl-6-hydroxyphenol methylase (EC 2.1.1.222). Genes: ubiG (D1Z90_07230, A0A418YG72)
  a 3-demethylubiquinol + S-adenosyl-L-methionine = a ubiquinol + S-adenosyl-L-homocysteine + H(+) [RHEA:44380]
  a 3-(all-trans-polyprenyl)benzene-1,2-diol + S-adenosyl-L-methionine = a 2-methoxy-6-(all-trans-polyprenyl)phenol + S-adenosyl-L-homocysteine + H(+) [RHEA:31411]
Other members. Genes: D1Z90_14810 (A0A418YC33), D1Z90_14805 (A0A418YC74), ubiB (D1Z90_02920, A0A418YIJ6), ubiK (D1Z90_03865, A0A418YIZ9), ubiJ (D1Z90_02915, A0A418YJ88), D1Z90_00360 (A0A418YJT4), ubiU (D1Z90_00760, A0A418YJY9), ubiV (D1Z90_00765, A0A418YJZ1), ubiT (D1Z90_00755, A0A418YK06)
